Pathway: Chloroalkane and chloroalkene degradation - Acinetobacter towneri
KEGG pathway atg00625
Organism: Acinetobacter towneri (Prokaryotes > Bacteria > other Gammaproteobacteria > Acinetobacter)
Derived from the reference map by orthology, which does not show that the pathway is active here.
Class: Metabolism > Xenobiotics biodegradation and metabolism

Reactions
- Chloroacetaldehyde => Chloroacetic acid. Chloroacetaldehyde + NAD+ + H2O <=> Chloroacetic acid + NADH + H+ (R05286, EC 1.2.1.3). Catalysed by aldehyde dehydrogenase (NAD+): J4G44_08140.
- trans-3-Chloro-2-propene-1-ol => trans-3-Chloroallyl aldehyde. trans-3-Chloro-2-propene-1-ol + NAD+ <=> trans-3-Chloroallyl aldehyde + NADH + H+ (R05233, EC 1.1.1.1). Catalysed by alcohol dehydrogenase: J4G44_05690, J4G44_09515; S-(hydroxymethyl)glutathione dehydrogenase / alcohol dehydrogenase: J4G44_08750; alcohol dehydrogenase: J4G44_07845.
- trans-3-Chloroallyl aldehyde => trans-3-Chloroacrylic acid. trans-3-Chloroallyl aldehyde + H2O <=> trans-3-Chloroacrylic acid + 2 H+ (R05237, EC 1.2.1.3). Catalysed by aldehyde dehydrogenase (NAD+): J4G44_08140.
- cis-3-Chloro-2-propene-1-ol => cis-3-Chloroallyl aldehyde. cis-3-Chloro-2-propene-1-ol + NAD+ <=> cis-3-Chloroallyl aldehyde + NADH + H+ (R05234, EC 1.1.1.1). Catalysed by alcohol dehydrogenase: J4G44_05690, J4G44_09515; S-(hydroxymethyl)glutathione dehydrogenase / alcohol dehydrogenase: J4G44_08750; alcohol dehydrogenase: J4G44_07845.
- cis-3-Chloroallyl aldehyde => cis-3-Chloroacrylic acid. cis-3-Chloroallyl aldehyde + H2O <=> cis-3-Chloroacrylic acid + 2 H+ (R05238, EC 1.2.1.3). Catalysed by aldehyde dehydrogenase (NAD+): J4G44_08140.
